Photosynthesis > photophosphorylation > cyclic electron flow > PGR5-PGRL1 complex > component PGR5
Chenopodium quinoa, MapMan bin assignment (MapMan store resource 546)

Identifier: 1.1.6.1.1
Parent bin: Photosynthesis > photophosphorylation > cyclic electron flow > PGR5-PGRL1 complex

Genes assigned to this bin (2):
- aur62016177-ra
- aur62035095-ra
